Efferocytosis - Cereibacter azotoformans
KEGG pathway cazt04148
Organism: Cereibacter azotoformans (Prokaryotes > Bacteria > Alphaproteobacteria > Cereibacter)
Derived from the reference map by orthology, which does not show that the pathway is active here.
Class: Cellular Processes > Transport and catabolism

[Genes]
* rocF (LV780_05475): arginase [K01476; EC 3.5.3.1]
* LV780_12180: type III PLP-dependent enzyme [K01581; EC 4.1.1.17]
* petA (LV780_14015): ubiquinol-cytochrome c reductase iron-sulfur subunit [K00411; EC 7.1.1.8]
